A KEGG organism pathway
Organism: Neisseria brasiliensis (Prokaryotes > Bacteria > Betaproteobacteria > Neisseria)
Projected from a reference pathway through KEGG orthologs, so not all of it need apply to this organism.

Reactions:
  O-1-Alk-1-enyl-2-acyl-sn-glycero-3-phosphoethanolamine => 1-(1-Alkenyl)-sn-glycero-3-phosphoethanolamine. O-1-Alk-1-enyl-2-acyl-sn-glycero-3-phosphoethanolamine + H2O <=> 1-(1-Alkenyl)-sn-glycero-3-phosphoethanolamine + Carboxylate (R07379, EC 3.1.1.4). Catalysed by phospholipase A1/A2: GJV52_02635.
  1-Radyl-2-acyl-sn-glycero-3-phosphocholine => 1-Organyl-2-lyso-sn-glycero-3-phosphocholine. 1-Radyl-2-acyl-sn-glycero-3-phosphocholine + H2O <=> 1-Organyl-2-lyso-sn-glycero-3-phosphocholine + Carboxylate (R07387, EC 3.1.1.4). Catalysed by phospholipase A1/A2: GJV52_02635.

This pathway is Ether lipid metabolism - Neisseria brasiliensis.
KEGG pathway nbl00565
Class: Metabolism > Lipid metabolism
